Pathway: Phenylalanine, tyrosine and tryptophan biosynthesis - Candidatus Competibacteraceae bacterium Lyne_18-Q3-R50-59_BATAC.383_cln
KEGG pathway cbly00400
Organism: Candidatus Competibacteraceae bacterium Lyne_18-Q3-R50-59_BATAC.383_cln (Prokaryotes > Bacteria > other Gammaproteobacteria > unclassified Gammaproteobacteria)
Genes are placed on KEGG's reference pathway by orthology. The organism may not use every step.
Only part of this genome's gene assignments is listed here.
Class: Metabolism > Amino acid metabolism

Shikimate pathway, phosphoenolpyruvate + erythrose-4P => chorismate (module M00022, complete in this genome)
1) Phosphoenolpyruvate + D-Erythrose 4-phosphate => 2-Dehydro-3-deoxy-D-arabino-heptonate 7-phosphate. Phosphoenolpyruvate + D-Erythrose 4-phosphate + H2O <=> 2-Dehydro-3-deoxy-D-arabino-heptonate 7-phosphate + Orthophosphate (R01826, EC 2.5.1.54). Catalysed by 3-deoxy-7-phosphoheptulonate synthase: IPM89_04435, IPM89_14195.
2) 2-Dehydro-3-deoxy-D-arabino-heptonate 7-phosphate => 3-Dehydroquinate. 2-Dehydro-3-deoxy-D-arabino-heptonate 7-phosphate <=> 3-Dehydroquinate + Orthophosphate (R03083, EC 4.2.3.4). Catalysed by 3-dehydroquinate synthase: aroB (IPM89_02015).
3) 3-Dehydroquinate <=> 3-Dehydroshikimate. 3-Dehydroquinate <=> 3-Dehydroshikimate + H2O (R03084, EC 4.2.1.10). Catalysed by 3-dehydroquinate dehydratase II: aroQ (IPM89_14125).
4) 3-Dehydroshikimate <=> Shikimate. Shikimate + NADP+ <=> 3-Dehydroshikimate + NADPH + H+ (R02413, EC 1.1.1.25). Catalysed by shikimate dehydrogenase: aroE (IPM89_05055).
5) Shikimate => Shikimate 3-phosphate. ATP + Shikimate <=> ADP + Shikimate 3-phosphate (R02412, EC 2.7.1.71). Catalysed by shikimate kinase: aroK (IPM89_02010).
6) Shikimate 3-phosphate <=> 5-O-(1-Carboxyvinyl)-3-phosphoshikimate. Phosphoenolpyruvate + Shikimate 3-phosphate <=> Orthophosphate + 5-O-(1-Carboxyvinyl)-3-phosphoshikimate (R03460, EC 2.5.1.19). Catalysed by 3-phosphoshikimate 1-carboxyvinyltransferase: aroA (IPM89_04250).
7) 5-O-(1-Carboxyvinyl)-3-phosphoshikimate => Chorismate. 5-O-(1-Carboxyvinyl)-3-phosphoshikimate <=> Chorismate + Orthophosphate (R01714, EC 4.2.3.5). Catalysed by chorismate synthase: aroC (IPM89_08215).

Tryptophan biosynthesis, chorismate => tryptophan (module M00023, complete in this genome)
1) Chorismate => Anthranilate. Chorismate + Ammonia <=> Anthranilate + Pyruvate + H2O (R00985, EC 4.1.3.27). Catalysed by anthranilate synthase component II: IPM89_04920. Alternatively: Chorismate + L-Glutamine <=> Anthranilate + Pyruvate + L-Glutamate (R00986, EC 4.1.3.27). Catalysed by anthranilate synthase component II: IPM89_04920.
2) Anthranilate <=> N-(5-Phospho-D-ribosyl)anthranilate. Reaction R01073.
3) N-(5-Phospho-D-ribosyl)anthranilate <=> 1-(2-Carboxyphenylamino)-1-deoxy-D-ribulose 5-phosphate. Reaction R03509.
4) 1-(2-Carboxyphenylamino)-1-deoxy-D-ribulose 5-phosphate <=> Indoleglycerol phosphate. 1-(2-Carboxyphenylamino)-1-deoxy-D-ribulose 5-phosphate <=> Indoleglycerol phosphate + CO2 + H2O (R03508, EC 4.1.1.48). Catalysed by indole-3-glycerol phosphate synthase: trpC (IPM89_04910).
5) Indoleglycerol phosphate <=> L-Tryptophan. L-Serine + Indoleglycerol phosphate <=> L-Tryptophan + D-Glyceraldehyde 3-phosphate + H2O (R02722, EC 4.2.1.20). Catalysed by tryptophan synthase alpha chain: IPM89_11760.

Further reactions
- Chorismate <=> Prephenate (R01715, EC 5.4.99.5). Catalysed by chorismate mutase / prephenate dehydratase: pheA (IPM89_04235).
- Prephenate => Phenylpyruvate. Prephenate <=> Phenylpyruvate + H2O + CO2 (R01373, EC 4.2.1.51). Catalysed by chorismate mutase / prephenate dehydratase: pheA.
- L-Arogenate => L-Phenylalanine. L-Arogenate <=> L-Phenylalanine + H2O + CO2 (R00691, EC 4.2.1.51). Catalysed by chorismate mutase / prephenate dehydratase: pheA.
- Indoleglycerol phosphate <=> Indole. Indoleglycerol phosphate <=> Indole + D-Glyceraldehyde 3-phosphate (R02340, EC 4.2.1.20). Catalysed by tryptophan synthase alpha chain: IPM89_11760.
- Indole => L-Tryptophan. L-Serine + Indole <=> L-Tryptophan + H2O (R00674, EC 4.2.1.20). Catalysed by tryptophan synthase alpha chain: IPM89_11760.

Modules complete in this genome
- Shikimate pathway, phosphoenolpyruvate + erythrose-4P => chorismate (M00022)
- Tryptophan biosynthesis, chorismate => tryptophan (M00023)
